# RNA biosynthesis > DNA-dependent RNA polymerase complexes > RNA polymerase I complex

Organism: Physcomitrium patens
Source: MapMan bin assignment (MapMan store resource 542)

RNA biosynthesis > DNA-dependent RNA polymerase complexes > RNA polymerase I complex > subunit NRPA1 (1):
pp3c14_2730v3.1

RNA biosynthesis > DNA-dependent RNA polymerase complexes > RNA polymerase I complex > subunit NRPA2 (1):
pp3c5_14880v3.1

RNA biosynthesis > DNA-dependent RNA polymerase complexes > RNA polymerase I complex > subunit NRPA3 (1):
- pp3c5_15220v3.1

RNA biosynthesis > DNA-dependent RNA polymerase complexes > RNA polymerase I complex > subunit NRPA5 (3):
- pp3c10_21990v3.1
- pp3c25_14420v3.1
- pp3c6_19940v3.1

RNA biosynthesis > DNA-dependent RNA polymerase complexes > RNA polymerase I complex > subunit NRPA7 (1):
pp3c15_23380v3.1

RNA biosynthesis > DNA-dependent RNA polymerase complexes > RNA polymerase I complex > subunit NRPA9 (1):
- pp3c24_7070v3.1

RNA biosynthesis > DNA-dependent RNA polymerase complexes > RNA polymerase I complex > subunit NRPA11 (1):
- pp3c3_11180v3.1

Identifier: 15.1.1
Parent bin: RNA biosynthesis > DNA-dependent RNA polymerase complexes
Child terms with annotated genes: RNA biosynthesis > DNA-dependent RNA polymerase complexes > RNA polymerase I complex > subunit NRPA1 (1); RNA biosynthesis > DNA-dependent RNA polymerase complexes > RNA polymerase I complex > subunit NRPA2 (1); RNA biosynthesis > DNA-dependent RNA polymerase complexes > RNA polymerase I complex > subunit NRPA3 (1); RNA biosynthesis > DNA-dependent RNA polymerase complexes > RNA polymerase I complex > subunit NRPA5 (3); RNA biosynthesis > DNA-dependent RNA polymerase complexes > RNA polymerase I complex > subunit NRPA7 (1); RNA biosynthesis > DNA-dependent RNA polymerase complexes > RNA polymerase I complex > subunit NRPA9 (1); RNA biosynthesis > DNA-dependent RNA polymerase complexes > RNA polymerase I complex > subunit NRPA11 (1)
